Chorismate biosynthesis in Chloroflexus islandicus

Class: Metabolic intermediate biosynthesis. Proteins placed by automatic annotation (unreviewed entries).

Sub-pathway: chorismate from D-erythrose 4-phosphate and phosphoenolpyruvate
Step 1 of 7: 3-deoxy-7-phosphoheptulonate synthase (EC 2.5.1.54). Genes: A6A03_19790 (A0A178LUZ8)
  D-erythrose 4-phosphate + phosphoenolpyruvate + H2O = 7-phospho-2-dehydro-3-deoxy-D-arabino-heptonate + phosphate [RHEA:14717]
Step 2 of 7: 3-dehydroquinate synthase (EC 4.2.3.4). Genes: aroB (A6A03_04825, A0A178LVQ7)
  7-phospho-2-dehydro-3-deoxy-D-arabino-heptonate = 3-dehydroquinate + phosphate [RHEA:21968]
Step 3 of 7: 3-dehydroquinate dehydratase (EC 4.2.1.10). Genes: aroQ (A6A03_02595, A0A178M8J1)
  3-dehydroquinate = 3-dehydroshikimate + H2O [RHEA:21096]
Step 4 of 7: shikimate dehydrogenase (NADP(+)) (EC 1.1.1.25). Genes: aroE (A6A03_13785, A0A178MAN2)
  shikimate + NADP(+) = 3-dehydroshikimate + NADPH + H(+) [RHEA:17737]
Step 5 of 7: shikimate kinase (EC 2.7.1.71). Genes: aroK (A6A03_07470, A0A178MKS3)
  shikimate + ATP = 3-phosphoshikimate + ADP + H(+) [RHEA:13121]
Step 6 of 7: 3-phosphoshikimate 1-carboxyvinyltransferase (EC 2.5.1.19). Genes: aroA (A6A03_03270, A0A178M5Y1)
  3-phosphoshikimate + phosphoenolpyruvate = 5-O-(1-carboxyvinyl)-3-phosphoshikimate + phosphate [RHEA:21256]
Step 7 of 7: chorismate synthase (EC 4.2.3.5). Genes: aroC (A6A03_12440, A0A178MF00)
  5-O-(1-carboxyvinyl)-3-phosphoshikimate = chorismate + phosphate [RHEA:21020]
